IMP biosynthesis via salvage pathway in Enterococcus plantarum

Class: Purine metabolism. Proteins placed by automatic annotation (unreviewed entries).

Sub-pathway: IMP from hypoxanthine
Step 1 of 1: hypoxanthine phosphoribosyltransferase (EC 2.4.2.8). Genes: hpt (CI088_05975, A0A2W3ZCK2)
  IMP + diphosphate = hypoxanthine + 5-phospho-alpha-D-ribose 1-diphosphate [RHEA:17973]
  GMP + diphosphate = guanine + 5-phospho-alpha-D-ribose 1-diphosphate [RHEA:25424]
